Pyridoxal phosphate biosynthesis in Paeniglutamicibacter Y32M11

Genome GCF_019285735.1 (Actinomycetota); 5 of 8 orthologous groups present.

- PdxB, 4-phosphoerythronate dehydrogenase (COG1052; EC 1.1.1.290): KUF55_RS16350 (WP_255557120.1, 330 aa), KUF55_RS18375 (WP_132360716.1, 329 aa)
- dxs, Deoxyxylulose-5-phosphate synthase (COG1154; EC 2.2.1.7): KUF55_RS06910 (WP_132364912.1, 655 aa)
- pdxA, 4-hydroxy-L-threonine phosphate dehydrogenase PdxA (COG1995; EC 1.1.1.262): KUF55_RS16835 (WP_218817385.1, 757 aa)
- SNZ1, Pyridoxal 5'-phosphate synthase subunit PdxS (COG0214; EC 4.3.3.6): KUF55_RS08240 (WP_132363628.1, 304 aa)
- SNZ2, Pyridoxal 5'-phosphate synthase subunit PdxT (glutamine amidotransferase) (COG0311; EC 4.3.3.6): KUF55_RS08265 (WP_218818550.1, 224 aa)
Not found in this genome: pdxJ (COG0854), pdxK (COG2240), pdxH (COG0259)
